Peptidoglycan biosynthesis - Kozakia baliensis
KEGG pathway kba00550
Organism: Kozakia baliensis (Prokaryotes > Bacteria > Alphaproteobacteria > Kozakia)
Derived from the reference map by orthology, which does not show that the pathway is active here.
Only part of this genome's gene assignments is listed here.
Class: Metabolism > Glycan biosynthesis and metabolism

[Reactions]
  UDP-N-acetyl-alpha-D-glucosamine => UDP-N-acetyl-3-(1-carboxyvinyl)-D-glucosamine. Phosphoenolpyruvate + UDP-N-acetyl-alpha-D-glucosamine <=> UDP-N-acetyl-3-(1-carboxyvinyl)-D-glucosamine + Orthophosphate (R00660, EC 2.5.1.7). Catalysed by UDP-N-acetylglucosamine 1-carboxyvinyltransferase: A0U89_12060.
  UDP-N-acetyl-3-(1-carboxyvinyl)-D-glucosamine => UDP-N-acetylmuramate. UDP-N-acetylmuramate + NAD+ <=> UDP-N-acetyl-3-(1-carboxyvinyl)-D-glucosamine + NADH + H+ (R03191, EC 1.3.1.98). Catalysed by UDP-N-acetylmuramate dehydrogenase: A0U89_08280.
  UDP-N-acetylmuramate => UDP-N-acetylmuramoyl-L-alanine. ATP + UDP-N-acetylmuramate + L-Alanine <=> ADP + Orthophosphate + UDP-N-acetylmuramoyl-L-alanine (R03193, EC 6.3.2.8). Catalysed by UDP-N-acetylmuramate--alanine ligase: murC (A0U89_08275).
  UDP-N-acetylmuramoyl-L-alanine => UDP-N-acetylmuramoyl-L-alanyl-D-glutamate. ATP + UDP-N-acetylmuramoyl-L-alanine + D-Glutamate <=> ADP + Orthophosphate + UDP-N-acetylmuramoyl-L-alanyl-D-glutamate (R02783, EC 6.3.2.9). Catalysed by UDP-N-acetylmuramoylalanine--D-glutamate ligase: A0U89_08260.
  UDP-N-acetylmuramoyl-L-alanyl-gamma-D-glutamyl-L-lysine + D-Alanyl-D-alanine => UDPMurNAc(oyl-L-Ala-D-gamma-Glu-L-Lys-D-Ala-D-Ala). ATP + UDP-N-acetylmuramoyl-L-alanyl-gamma-D-glutamyl-L-lysine + D-Alanyl-D-alanine <=> ADP + Orthophosphate + UDPMurNAc(oyl-L-Ala-D-gamma-Glu-L-Lys-D-Ala-D-Ala) (R04573, EC 6.3.2.10). Catalysed by UDP-N-acetylmuramoyl-tripeptide--D-alanyl-D-alanine ligase: A0U89_08250.
  UDPMurNAc(oyl-L-Ala-D-gamma-Glu-L-Lys-D-Ala-D-Ala) + di-trans,poly-cis-Undecaprenyl phosphate => MurAc(oyl-L-Ala-D-gamma-Glu-L-Lys-D-Ala-D-Ala)-diphospho-undecaprenol. UDPMurNAc(oyl-L-Ala-D-gamma-Glu-L-Lys-D-Ala-D-Ala) + di-trans,poly-cis-Undecaprenyl phosphate <=> UMP + MurAc(oyl-L-Ala-D-gamma-Glu-L-Lys-D-Ala-D-Ala)-diphospho-undecaprenol (R05629, EC 2.7.8.13). Catalysed by phospho-N-acetylmuramoyl-pentapeptide-transferase: mraY (A0U89_08255).
  MurAc(oyl-L-Ala-D-gamma-Glu-L-Lys-D-Ala-D-Ala)-diphospho-undecaprenol => Undecaprenyl-diphospho-N-acetylmuramoyl-(N-acetylglucosamine)-L-alanyl-gamma-D-glutamyl-L-lysyl-D-alanyl-D-alanine. MurAc(oyl-L-Ala-D-gamma-Glu-L-Lys-D-Ala-D-Ala)-diphospho-undecaprenol + UDP-N-acetyl-alpha-D-glucosamine <=> Undecaprenyl-diphospho-N-acetylmuramoyl-(N-acetylglucosamine)-L-alanyl-gamma-D-glutamyl-L-lysyl-D-alanyl-D-alanine + UDP (R05662, EC 2.4.1.227). Catalysed by UDP-N-acetylglucosamine--N-acetylmuramyl-(pentapeptide) pyrophosphoryl-undecaprenol N-acetylglucosamine transferase: A0U89_08270.
  UDP-N-acetylmuramoyl-L-alanyl-D-glutamate => UDP-N-acetylmuramoyl-L-alanyl-gamma-D-glutamyl-meso-2,6-diaminopimelate. ATP + UDP-N-acetylmuramoyl-L-alanyl-D-glutamate + meso-2,6-Diaminoheptanedioate <=> ADP + Orthophosphate + UDP-N-acetylmuramoyl-L-alanyl-gamma-D-glutamyl-meso-2,6-diaminopimelate (R02788, EC 6.3.2.13). Catalysed by UDP-N-acetylmuramoyl-L-alanyl-D-glutamate--2,6-diaminopimelate ligase: A0U89_08245.
  UDP-N-acetylmuramoyl-L-alanyl-gamma-D-glutamyl-meso-2,6-diaminopimelate + D-Alanyl-D-alanine => UDP-N-acetylmuramoyl-L-alanyl-D-glutamyl-6-carboxy-L-lysyl-D-alanyl-D-alanine. ATP + UDP-N-acetylmuramoyl-L-alanyl-gamma-D-glutamyl-meso-2,6-diaminopimelate + D-Alanyl-D-alanine <=> ADP + Orthophosphate + UDP-N-acetylmuramoyl-L-alanyl-D-glutamyl-6-carboxy-L-lysyl-D-alanyl-D-alanine (R04617, EC 6.3.2.10). Catalysed by UDP-N-acetylmuramoyl-tripeptide--D-alanyl-D-alanine ligase: A0U89_08250.
  UDP-N-acetylmuramoyl-L-alanyl-D-glutamyl-6-carboxy-L-lysyl-D-alanyl-D-alanine + di-trans,poly-cis-Undecaprenyl phosphate => Undecaprenyl-diphospho-N-acetylmuramoyl-L-alanyl-D-glutamyl-meso-2,6-diaminopimeloyl-D-alanyl-D-alanine. UDP-N-acetylmuramoyl-L-alanyl-D-glutamyl-6-carboxy-L-lysyl-D-alanyl-D-alanine + di-trans,poly-cis-Undecaprenyl phosphate <=> UMP + Undecaprenyl-diphospho-N-acetylmuramoyl-L-alanyl-D-glutamyl-meso-2,6-diaminopimeloyl-D-alanyl-D-alanine (R05630, EC 2.7.8.13). Catalysed by phospho-N-acetylmuramoyl-pentapeptide-transferase: mraY.
  Undecaprenyl-diphospho-N-acetylmuramoyl-L-alanyl-D-glutamyl-meso-2,6-diaminopimeloyl-D-alanyl-D-alanine => Undecaprenyl-diphospho-N-acetylmuramoyl-(N-acetylglucosamine)-L-alanyl-D-glutamyl-meso-2,6-diaminopimeloyl-D-alanyl-D-alanine. Undecaprenyl-diphospho-N-acetylmuramoyl-L-alanyl-D-glutamyl-meso-2,6-diaminopimeloyl-D-alanyl-D-alanine + UDP-N-acetyl-alpha-D-glucosamine <=> Undecaprenyl-diphospho-N-acetylmuramoyl-(N-acetylglucosamine)-L-alanyl-D-glutamyl-meso-2,6-diaminopimeloyl-D-alanyl-D-alanine + UDP (R05032, EC 2.4.1.227). Catalysed by UDP-N-acetylglucosamine--N-acetylmuramyl-(pentapeptide) pyrophosphoryl-undecaprenol N-acetylglucosamine transferase: A0U89_08270.
  UDP-N-acetyl-3-(1-carboxyvinyl)-D-glucosamine => UDP-N-acetylmuramate. UDP-N-acetylmuramate + NADP+ <=> UDP-N-acetyl-3-(1-carboxyvinyl)-D-glucosamine + NADPH + H+ (R03192, EC 1.3.1.98). Catalysed by UDP-N-acetylmuramate dehydrogenase: A0U89_08280.
  D-Alanine <=> D-Alanyl-D-alanine. ATP + 2 D-Alanine <=> ADP + Orthophosphate + D-Alanyl-D-alanine (R01150, EC 6.3.2.4). Catalysed by D-alanine-D-alanine ligase: A0U89_08285.
  trans,trans-Farnesyl diphosphate => di-trans,poly-cis-Undecaprenyl diphosphate. trans,trans-Farnesyl diphosphate + 8 Isopentenyl diphosphate <=> di-trans,poly-cis-Undecaprenyl diphosphate + 8 Diphosphate (R06447, EC 2.5.1.31). Catalysed by undecaprenyl diphosphate synthase: A0U89_03340.
  di-trans,poly-cis-Undecaprenyl diphosphate => di-trans,poly-cis-Undecaprenyl phosphate. di-trans,poly-cis-Undecaprenyl diphosphate + H2O <=> di-trans,poly-cis-Undecaprenyl phosphate + Orthophosphate (R05627, EC 3.6.1.27). Catalysed by undecaprenyl-diphosphatase: A0U89_07570.

[Other genes on the map]
  A0U89_08240: cell division protein FtsI [K03587; EC 3.4.16.4]
  A0U89_08265: cell division protein FtsW [K03588; EC 2.4.99.28]
  A0U89_11485: penicillin-binding protein [K05366; EC 2.4.99.28, 3.4.16.4]
  A0U89_09360: penicillin-binding protein 2 [K05515; EC 3.4.16.4]
  A0U89_09355: rod shape-determining protein RodA [K05837; EC 2.4.99.28]
  A0U89_02655: D-alanyl-D-alanine carboxypeptidase [K07258; EC 3.4.16.4]
  A0U89_07535: D-alanyl-D-alanine carboxypeptidase [K07258; EC 3.4.16.4]
